EMBL GEMs Caldanaerobacter subterraneus subsp tengcongensis MB4: Energy Metabolism
Organism: Caldanaerobacter subterraneus subsp tengcongensis MB4
7 reactions and 7 genes.
The model file names no subsystems; reactions are grouped by the subsystem or pathway that their identifiers have in BiGG, VMH, KEGG or MetaCyc, so a group may be only a fragment of its pathway.

reaction | equation | compartment | EC | gene rule | PMID
FERIRDe: Quinon:iron(III) oxidoreductase | 2 Fe3+ [extracellular space] + Ubiquinol [cytosol] => 2 Fe2+ [extracellular space] + 2 H+ [extracellular space] + Ubiquinone [cytosol] | several | - | - | -
NADHDH: NADH dehydrogenase | 3 H+ [cytosol] + NADH [cytosol] + Ubiquinone [cytosol] => NAD+ [cytosol] + 2 H+ [extracellular space] + Ubiquinol [cytosol] | several | - | WP_009609861.1 or WP_011025270.1 or WP_011025272.1 | -
HYDFDN: Ferredoxin NADH linked hydrogenase | 3 H+ + NADH + Ferredoxin (reduced form 4:2) => 2 H2 + NAD+ + Ferredoxin (oxidized form 4:2) | cytosol | - | WP_009609861.1 and WP_011025270.1 and WP_011025272.1 | -
HYDFDN2r: Ferredoxin NADPH linked hydrogenase | 2 H2 + NADP+ + Ferredoxin (oxidized form 4:2) <=> 3 H+ + NADPH + Ferredoxin (reduced form 4:2) | cytosol | - | WP_009609861.1 and WP_011025270.1 and WP_011025272.1 | -
NADFADOR: NAD:FAD oxidoreductase | FADH2 + 2 NAD+ + Ferredoxin (reduced form 4:2) <=> FAD + 2 NADH + Ferredoxin (oxidized form 4:2) | cytosol | - | WP_009609674.1 and WP_011024970.1 | -
RDXR: Rubredoxin oxidoreductase | NADH + 2 Rubredoxin oxidized => H+ + NAD+ + 2 Rubredoxin reduced | cytosol | - | WP_011026246.1 and WP_011026693.1 | -
ROO: Rubredoxin oxygen reductase | 4 H+ + O2 + 4 Rubredoxin reduced => 2 H2O + 4 Rubredoxin oxidized | cytosol | - | - | -

Genes: WP_009609861.1, WP_011025270.1, WP_011025272.1, WP_009609674.1, WP_011024970.1, WP_011026246.1, WP_011026693.1